Organism: Sulfitobacter sediminilitoris. Proteins placed by automatic annotation (unreviewed entries).

Sub-pathway: alpha-ribazole from 5,6-dimethylbenzimidazole
Step 1 of 2: nicotinate-nucleotide--dimethylbenzimidazole phosphoribosyltransferase (EC 2.4.2.21). Genes: cobT (GV827_19590, A0A6P0CEH8)
  5,6-dimethylbenzimidazole + nicotinate beta-D-ribonucleotide = alpha-ribazole 5'-phosphate + nicotinate + H(+) [RHEA:11196]

Pathway: alpha-ribazole biosynthesis (nucleoside biosynthesis) in Sulfitobacter sediminilitoris.
